IMP biosynthesis via de novo pathway in Nocardioides terrae

Class: Purine metabolism. Proteins placed by automatic annotation (unreviewed entries).

Sub-pathway: IMP from 5-formamido-1-(5-phospho-D-ribosyl)imidazole-4-carboxamide
Step 1 of 1: IMP cyclohydrolase (EC 3.5.4.10); phosphoribosylaminoimidazolecarboxamide formyltransferase (EC 2.1.2.3). Genes: purH (SAMN04487968_11097, A0A1I1LJP4)
  IMP + H2O = 5-formamido-1-(5-phospho-D-ribosyl)imidazole-4-carboxamide [RHEA:18445]
  (6R)-10-formyltetrahydrofolate + 5-amino-1-(5-phospho-beta-D-ribosyl)imidazole-4-carboxamide = 5-formamido-1-(5-phospho-D-ribosyl)imidazole-4-carboxamide + (6S)-5,6,7,8-tetrahydrofolate [RHEA:22192]

Sub-pathway: N(1)-(5-phospho-D-ribosyl)glycinamide from 5-phospho-alpha-D-ribose 1-diphosphate
Step 1 of 2: amidophosphoribosyltransferase (EC 2.4.2.14). Genes: purF (SAMN04487968_102158, A0A1I1EST3)
  5-phospho-beta-D-ribosylamine + L-glutamate + diphosphate = 5-phospho-alpha-D-ribose 1-diphosphate + L-glutamine + H2O [RHEA:14905]
Step 2 of 2: phosphoribosylamine--glycine ligase (EC 6.3.4.13). Genes: purD (SAMN04487968_102176, A0A1I1EPV3)
  5-phospho-beta-D-ribosylamine + glycine + ATP = N(1)-(5-phospho-beta-D-ribosyl)glycinamide + ADP + phosphate + H(+) [RHEA:17453]

Sub-pathway: N(2)-formyl-N(1)-(5-phospho-D-ribosyl)glycinamide from N(1)-(5-phospho-D-ribosyl)glycinamide (10-formyl THF route)
Step 1 of 1: phosphoribosylglycinamide formyltransferase 1 (EC 2.1.2.2). Genes: purN (SAMN04487968_11095, A0A1I1LK43)
  N(1)-(5-phospho-beta-D-ribosyl)glycinamide + (6R)-10-formyltetrahydrofolate = N(2)-formyl-N(1)-(5-phospho-beta-D-ribosyl)glycinamide + (6S)-5,6,7,8-tetrahydrofolate + H(+) [RHEA:15053]

Sub-pathway: 5-amino-1-(5-phospho-D-ribosyl)imidazole from N(2)-formyl-N(1)-(5-phospho-D-ribosyl)glycinamide
Step 1 of 2: phosphoribosylformylglycinamidine synthase (EC 6.3.5.3). Genes: purS (SAMN04487968_102170, A0A1I1EP01), purL (SAMN04487968_102165, A0A1I1EV25)
  N(2)-formyl-N(1)-(5-phospho-beta-D-ribosyl)glycinamide + L-glutamine + ATP + H2O = 2-formamido-N(1)-(5-O-phospho-beta-D-ribosyl)acetamidine + L-glutamate + ADP + phosphate + H(+) [RHEA:17129]
Step 1 of 2: phosphoribosylformylglycinamidine synthase (EC 6.3.5.3); glutaminase (EC 3.5.1.2). Genes: purQ (SAMN04487968_102169, A0A1I1EQC3)
  N(2)-formyl-N(1)-(5-phospho-beta-D-ribosyl)glycinamide + L-glutamine + ATP + H2O = 2-formamido-N(1)-(5-O-phospho-beta-D-ribosyl)acetamidine + L-glutamate + ADP + phosphate + H(+) [RHEA:17129]
  L-glutamine + H2O = L-glutamate + NH4(+) [RHEA:15889]
Step 2 of 2: phosphoribosylformylglycinamidine cyclo-ligase (EC 6.3.3.1). Genes: purM (SAMN04487968_102157, A0A1I1EN75)
  2-formamido-N(1)-(5-O-phospho-beta-D-ribosyl)acetamidine + ATP = 5-amino-1-(5-phospho-beta-D-ribosyl)imidazole + ADP + phosphate + H(+) [RHEA:23032]

Sub-pathway: 5-amino-1-(5-phospho-D-ribosyl)imidazole-4-carboxylate from 5-amino-1-(5-phospho-D-ribosyl)imidazole (N5-CAIR route)
Step 1 of 2: 5-(carboxyamino)imidazole ribonucleotide synthase (EC 6.3.4.18). Genes: purK (SAMN04487968_101362, A0A1I1DU18)
  5-amino-1-(5-phospho-beta-D-ribosyl)imidazole + hydrogencarbonate + ATP = 5-carboxyamino-1-(5-phospho-D-ribosyl)imidazole + ADP + phosphate + 2 H(+) [RHEA:19317]
Step 2 of 2: 5-(carboxyamino)imidazole ribonucleotide mutase (EC 5.4.99.18). Genes: purE (SAMN04487968_101361, A0A1I1DM19)
  5-carboxyamino-1-(5-phospho-D-ribosyl)imidazole + H(+) = 5-amino-1-(5-phospho-D-ribosyl)imidazole-4-carboxylate [RHEA:13193]

Sub-pathway: 5-amino-1-(5-phospho-D-ribosyl)imidazole-4-carboxamide from 5-amino-1-(5-phospho-D-ribosyl)imidazole-4-carboxylate
Step 1 of 2: phosphoribosylaminoimidazolesuccinocarboxamide synthase (EC 6.3.2.6). Genes: purC (SAMN04487968_102173, A0A1I1EVM7)
  5-amino-1-(5-phospho-D-ribosyl)imidazole-4-carboxylate + L-aspartate + ATP = (2S)-2-[5-amino-1-(5-phospho-beta-D-ribosyl)imidazole-4-carboxamido]succinate + ADP + phosphate + 2 H(+) [RHEA:22628]
Step 2 of 2: adenylosuccinate lyase (EC 4.3.2.2). Genes: SAMN04487968_102175 (A0A1I1EVQ2)
  (2S)-2-[5-amino-1-(5-phospho-beta-D-ribosyl)imidazole-4-carboxamido]succinate = 5-amino-1-(5-phospho-beta-D-ribosyl)imidazole-4-carboxamide + fumarate [RHEA:23920]
  N(6)-(1,2-dicarboxyethyl)-AMP = fumarate + AMP [RHEA:16853]

Sub-pathway: formate from 10-formyl-5,6,7,8-tetrahydrofolate
Step 1 of 1: formyltetrahydrofolate deformylase (EC 3.5.1.10). Genes: purU (SAMN04487968_101214, A0A1I1DER7)
  (6R)-10-formyltetrahydrofolate + H2O = (6S)-5,6,7,8-tetrahydrofolate + formate + H(+) [RHEA:19833]
